Glutathione metabolism - Sphingobium fuliginis KK22
KEGG pathway sbar00480
Organism: Sphingobium fuliginis KK22 (Prokaryotes > Bacteria > Alphaproteobacteria > Sphingobium)
The steps and any description are KEGG's general ones. This genome's genes are matched to them by orthology.
Class: Metabolism > Metabolism of other amino acids

## Glutathione biosynthesis, glutamate => glutathione (module M00118, complete in this genome)
1) L-Glutamate => gamma-L-Glutamyl-L-cysteine. ATP + L-Glutamate + L-Cysteine <=> ADP + Orthophosphate + gamma-L-Glutamyl-L-cysteine (R00894, EC 6.3.2.2). Catalysed by glutamate---cysteine ligase: H5V43_14370.
2) gamma-L-Glutamyl-L-cysteine => Glutathione. ATP + gamma-L-Glutamyl-L-cysteine + Glycine <=> ADP + Orthophosphate + Glutathione (R00497, EC 6.3.2.3). Catalysed by glutathione synthase: gshB (H5V43_10310).

## Further reactions
* NADPH + Glutathione disulfide => NADP+ + Glutathione. 2 Glutathione + NADP+ <=> Glutathione disulfide + NADPH + H+ (R00115, EC 1.8.1.7). Catalysed by glutathione reductase (NADPH): H5V43_01295, gor (H5V43_05895).
* Glutathione => Glutathione disulfide. Hydrogen peroxide + 2 Glutathione <=> Glutathione disulfide + 2 H2O (R00274, EC 1.11.1.9). Catalysed by glutathione peroxidase: H5V43_07215.
* Glutathione => Cys-Gly + L-Glutamate. Glutathione + H2O <=> Cys-Gly + L-Glutamate (R00494, EC 3.4.19.13). Catalysed by gamma-glutamyltranspeptidase / glutathione hydrolase: ggt (H5V43_14635), H5V43_20240, H5V43_20250.
* Cys-Gly => Glycine + L-Cysteine. Cys-Gly + H2O <=> L-Cysteine + Glycine (R00899, EC 3.4.11.1, 3.4.11.2). Catalysed by leucyl aminopeptidase: H5V43_01230, H5V43_07810; aminopeptidase N: pepN (H5V43_13535).
* Glutathione + L-Amino acid => (5-L-Glutamyl)-L-amino acid + Cys-Gly. Glutathione + L-Amino acid <=> Cys-Gly + (5-L-Glutamyl)-L-amino acid (R01262, EC 2.3.2.2). Catalysed by gamma-glutamyltranspeptidase / glutathione hydrolase: ggt, H5V43_20240, H5V43_20250.
* RX + Glutathione => R-S-Glutathione. RX + Glutathione <=> Halide + R-S-Glutathione (R03522, EC 2.5.1.18). Catalysed by glutathione S-transferase: H5V43_01255, H5V43_05580, H5V43_07900, H5V43_10230, H5V43_11920, H5V43_12160, H5V43_13295, H5V43_14735, gstA (H5V43_22305).
* R-S-Glutathione => R-S-Cysteinylglycine + L-Glutamate. R-S-Glutathione + H2O <=> R-S-Cysteinylglycine + L-Glutamate (R03916, EC 2.3.2.2). Catalysed by gamma-glutamyltranspeptidase / glutathione hydrolase: ggt, H5V43_20240, H5V43_20250.
* R-S-Cysteinylglycine => S-Substituted L-cysteine + Glycine. R-S-Cysteinylglycine + H2O <=> S-Substituted L-cysteine + Glycine (R04951, EC 3.4.11.1, 3.4.11.2). Catalysed by leucyl aminopeptidase: H5V43_01230, H5V43_07810; aminopeptidase N: pepN.
* Glutathione => Glutathione disulfide. 2 Glutathione + ROOH <=> Glutathione disulfide + H2O + ROH (R12578, EC 1.11.1.27). Catalysed by glutaredoxin/glutathione-dependent peroxiredoxin: H5V43_05760.
* NADP+ => NADPH. Isocitrate + NADP+ <=> 2-Oxoglutarate + CO2 + NADPH + H+ (R00267, EC 1.1.1.42). Catalysed by isocitrate dehydrogenase: H5V43_01990.
* NADP+ => NADPH. beta-D-Glucose 6-phosphate + NADP+ <=> D-Glucono-1,5-lactone 6-phosphate + NADPH + H+ (R02736, EC 1.1.1.363, 1.1.1.49). Catalysed by glucose-6-phosphate 1-dehydrogenase: zwf (H5V43_06915).
* L-Ornithine => Putrescine. L-Ornithine <=> Putrescine + CO2 (R00670, EC 4.1.1.17). Catalysed by ornithine decarboxylase: H5V43_05985.

## Modules complete in this genome
* Glutathione biosynthesis, glutamate => glutathione (M00118)
